Organism: Oryza sativa Japonica Group
Source: MapMan bin assignment (MapMan store resource 541)

Genes assigned to this bin (11):
LOC4331796, LOC4333094, LOC4333575, LOC4333806, LOC4342440, LOC4343866, LOC4344874, LOC4348557, LOC4352778, LOC4352811, LOC9270863

MapMan bin: RNA biosynthesis > transcriptional regulation > NF-Y transcription factor complex > component NF-YA
Identifier: 15.5.49.1
Parent bin: RNA biosynthesis > transcriptional regulation > NF-Y transcription factor complex
